# Coenzyme metabolism > molybdenum cofactor biosynthesis > precursor Z biosynthesis

Organism: Triticum dicoccoides
Source: MapMan bin assignment (PLAZA 5.0)

Coenzyme metabolism > molybdenum cofactor biosynthesis > precursor Z biosynthesis > cyclic pyranopterin monophosphate synthase (CNX2) (4):
- TRIDC5AG009170
- TRIDC4AG068430
- TRIDC5BG010820
- TRIDC4AG068420

Coenzyme metabolism > molybdenum cofactor biosynthesis > precursor Z biosynthesis > accessory protein (CNX3) (2):
- LOC119364503 (cyclic pyranopterin monophosphate synthase, mitochondrial-like)
- LOC119355384 (cyclic pyranopterin monophosphate synthase, mitochondrial-like)

Identifier: 7.1.1
Parent bin: Coenzyme metabolism > molybdenum cofactor biosynthesis
Child terms with annotated genes: Coenzyme metabolism > molybdenum cofactor biosynthesis > precursor Z biosynthesis > cyclic pyranopterin monophosphate synthase (CNX2) (4); Coenzyme metabolism > molybdenum cofactor biosynthesis > precursor Z biosynthesis > accessory protein (CNX3) (2)
